# Cell cycle organisation > germline development > male germ cell division > regulatory factor (DUO3)

Organism: Calamus simplicifolius
Source: MapMan bin assignment (PLAZA 5.0)

Genes assigned to this bin (2):
- CALSI_Maker00044621
- CALSI_Maker00033447

Identifier: 13.7.1.3
Parent bin: Cell cycle organisation > germline development > male germ cell division
